Organism: Fragaria vesca
Source: MapMan bin assignment (PLAZA 5.0)

Genes assigned to this bin (1):
- FvH4_5g25240

MapMan bin: Cell wall organisation > cell wall proteins > hydroxyproline-rich glycoprotein activities > extensin activities > extensin glycosylation > extensin beta-1,3-arabinofuranosyltransferase (XEG113)
Identifier: 21.4.1.3.3.3
Parent bin: Cell wall organisation > cell wall proteins > hydroxyproline-rich glycoprotein activities > extensin activities > extensin glycosylation
